Gluconic acid/Gluconate metabolism in Aspergillus oryzae
Subsystem of panAsp_v2 (panAsp-GEM), a genome-scale metabolic model of Aspergillus oryzae. It holds 6 reactions and 3 genes.

- D-glucose [cytoplasm] + FAD [mitochondrion] → D-glucono-1,5-lactone [cytoplasm] + FADH2 [mitochondrion]. Glucose dehydrogenase (EC 1.1.99.10), no gene assigned.
- beta-D-glucose + oxygen ⇌ D-glucono-1,5-lactone + hydrogen peroxide in the cytoplasm. Glucose oxidase (EC 1.1.3.4), encoded by AO090103000214;AO090005000449.
- D-glucono-1,5-lactone + H2O → D-gluconate in the cytoplasm. Gluconolactonase (EC 3.1.1.17), encoded by AO090701000487 or AO090124000002.
- beta-D-glucose + oxygen ⇌ D-glucono-1,5-lactone + hydrogen peroxide in the extracellular. Glucose oxidase (EC 1.1.3.4), encoded by AO090103000214;AO090005000449.
- D-glucono-1,5-lactone + H2O → D-gluconate in the extracellular. Gluconolactonase (EC 3.1.1.17), encoded by AO090701000487 or AO090124000002.
- D-galactono-1,4-lactone + H2O ⇌ D-galactonate in the cytoplasm. 1,4-lactonase (EC 3.1.1.25), no gene assigned.

Genes: AO090103000214;AO090005000449, AO090701000487, AO090124000002